Glycerophospholipid metabolism in Anoxybacillus gonensis G2
Subsystem of EMBL GEMs Anoxybacillus gonensis G2, a genome-scale metabolic model of Anoxybacillus gonensis G2. It holds 92 reactions and 12 genes.
The model file names no subsystems; reactions are grouped by the subsystem or pathway that their identifiers have in BiGG, VMH, KEGG or MetaCyc, so a group may be only a fragment of its pathway.

reaction | equation | compartment | EC | gene rule | PMID
ACPPAT120: Acyl-(acyl carrier protein):phosphate acyltransferase (C12:0) | Dodecanoyl-ACP (n-C12:0ACP) + H+ + Phosphate -> Acyl carrier protein + Dodecanoly-phosphate (n-C12:0) | cytosol | - | WP_009732855.1 | -
APG3PAT120: Acyl-phosphate:glycerol-3-phosphate acyltransferase (C12:0) | Dodecanoly-phosphate (n-C12:0) + Glycerol 3-phosphate -> 1-dodecanoyl-sn-glycerol 3-phosphate + H+ + Phosphate | cytosol | - | WP_009361218.1 | -
AGPAT120: 1-tetradecanoyl-sn-glycerol 3-phosphate O-acyltransferase (n-C12:0) | 1-dodecanoyl-sn-glycerol 3-phosphate + Dodecanoyl-ACP (n-C12:0ACP) -> Acyl carrier protein + 1,2-didodecanoyl-sn-glycerol 3-phosphate | cytosol | 2.3.1.51 | WP_035064836.1 | -
DASYN120: CDP-diacylglycerol synthetase (n-C12:0) | CTP + H+ + 1,2-didodecanoyl-sn-glycerol 3-phosphate -> CDP-1,2-didodecanoylglycerol + Diphosphate | cytosol | 2.7.7.41 | WP_019416681.1 | -
PGSA120: Phosphatidylglycerol synthase (n-C12:0) | CDP-1,2-didodecanoylglycerol + Glycerol 3-phosphate -> CMP + H+ + Phosphatidylglycerophosphate (didodecanoyl, n-C12:0) | cytosol | 2.7.8.5 | - | -
PSSA120: Phosphatidylserine syntase (n-C12:0) | CDP-1,2-didodecanoylglycerol + L-Serine -> CMP + H+ + Phosphatidylserine (didodecanoyl, n-C12:0) | cytosol | 2.7.8.8 | WP_009374081.1 | -
PSD120: Phosphatidylserine decarboxylase (n-C12:0) | H+ + Phosphatidylserine (didodecanoyl, n-C12:0) -> CO2 + Phosphatidylethanolamine (didodecanoyl, n-C12:0) | cytosol | 4.1.1.65 | - | -
ACPPAT140: Acyl-(acyl carrier protein):phosphate acyltransferase (C14:0) | H+ + Myristoyl-ACP (n-C14:0ACP) + Phosphate -> Acyl carrier protein + Tetradecanoyl-phosphate (n-C14:0) | cytosol | - | WP_009732855.1 | -
APG3PAT140: Acyl-phosphate:glycerol-3-phosphate acyltransferase (C14:0) | Glycerol 3-phosphate + Tetradecanoyl-phosphate (n-C14:0) -> 1-tetradecanoyl-sn-glycerol 3-phosphate + H+ + Phosphate | cytosol | - | WP_009361218.1 | -
AGPAT140: 1-tetradecanoyl-sn-glycerol 3-phosphate O-acyltransferase (n-C14:0) | 1-tetradecanoyl-sn-glycerol 3-phosphate + Myristoyl-ACP (n-C14:0ACP) -> Acyl carrier protein + 1,2-ditetradecanoyl-sn-glycerol 3-phosphate | cytosol | 2.3.1.51 | WP_035064836.1 | -
DASYN140: CDP-diacylglycerol synthetase (n-C14:0) | CTP + H+ + 1,2-ditetradecanoyl-sn-glycerol 3-phosphate -> CDP-1,2-ditetradecanoylglycerol + Diphosphate | cytosol | 2.7.7.41 | WP_019416681.1 | -
PSSA140: Phosphatidylserine syntase (n-C14:0) | CDP-1,2-ditetradecanoylglycerol + L-Serine -> CMP + H+ + Phosphatidylserine (ditetradecanoyl, n-C14:0) | cytosol | - | WP_009374081.1 | -
PSD140: Phosphatidylserine decarboxylase (n-C14:0) | H+ + Phosphatidylserine (ditetradecanoyl, n-C14:0) -> CO2 + Phosphatidylethanolamine (ditetradecanoyl, n-C14:0) | cytosol | - | - | -
PAPA140: Phosphatidate phosphatase (n-C14:0) | H2O + 1,2-ditetradecanoyl-sn-glycerol 3-phosphate -> 1,2-Diacyl-sn-glycerol (ditetradecanoyl, n-C14:0) + Phosphate | cytosol | - | - | -
DAGK140: Diacylglycerol kinase (n-C14:0) | 1,2-Diacyl-sn-glycerol (ditetradecanoyl, n-C14:0) + ATP -> ADP + H+ + 1,2-ditetradecanoyl-sn-glycerol 3-phosphate | cytosol | - | WP_035063758.1 | -
APH140: Acylphosphatase (C14:0) | H2O + Tetradecanoyl-phosphate (n-C14:0) -> 2 H+ + Phosphate + Tetradecanoate (n-C14:0) | cytosol | - | WP_009360814.1 | -
ACPPAT141: Acyl-(acyl carrier protein):phosphate acyltransferase (C14:1) | H+ + Phosphate + Cis-tetradec-7-enoyl-[acyl-carrier protein] (n-C14:1) -> Acyl carrier protein + Tetradecanoyl-phosphate (n-C14:1) | cytosol | - | WP_009732855.1 | -
APG3PAT141: Acyl-phosphate:glycerol-3-phosphate acyltransferase (C14:1) | Glycerol 3-phosphate + Tetradecanoyl-phosphate (n-C14:1) -> 1-tetradec-7-enoyl-sn-glycerol 3-phosphate + H+ + Phosphate | cytosol | - | WP_009361218.1 | -
AGPAT141: 1-tetradec-7-enoyl-sn-glycerol 3-phosphate O-acyltransferase (n-C14:1) | 1-tetradec-7-enoyl-sn-glycerol 3-phosphate + Cis-tetradec-7-enoyl-[acyl-carrier protein] (n-C14:1) -> Acyl carrier protein + 1,2-ditetradec-7-enoyl-sn-glycerol 3-phosphate | cytosol | 2.3.1.51 | WP_035064836.1 | -
APH141: Acylphosphatase (C14:1) | H2O + Tetradecanoyl-phosphate (n-C14:1) -> 2 H+ + Phosphate + Tetradecenoate (n-C14:1) | cytosol | - | WP_009360814.1 | -
2AGPEAT141: 2-acyl-glycerophospho-ethanolamine acyltransferase (n-C14:1) | 2-Acyl-sn-glycero-3-phosphoethanolamine (n-C14:1) + ATP + Tetradecenoate (n-C14:1) -> AMP + Phosphatidylethanolamine (ditetradec-7-enoyl, n-C14:1) + Diphosphate | cytosol | - | - | -
ACPPAT160: Acyl-(acyl carrier protein):phosphate acyltransferase (C16:0) | H+ + Palmitoyl-ACP (n-C16:0ACP) + Phosphate -> Acyl carrier protein + Hexadecanoyl-phosphate (n-C16:0) | cytosol | - | WP_009732855.1 | -
APG3PAT160: Acyl-phosphate:glycerol-3-phosphate acyltransferase (C16:0) | Glycerol 3-phosphate + Hexadecanoyl-phosphate (n-C16:0) -> 1-hexadecanoyl-sn-glycerol 3-phosphate + H+ + Phosphate | cytosol | - | WP_009361218.1 | -
AGPAT160: 1-hexadecanoyl-sn-glycerol 3-phosphate O-acyltransferase (n-C16:0) | 1-hexadecanoyl-sn-glycerol 3-phosphate + Palmitoyl-ACP (n-C16:0ACP) -> Acyl carrier protein + 1,2-dihexadecanoyl-sn-glycerol 3-phosphate | cytosol | 2.3.1.51 | WP_009373701.1 or WP_035064836.1 | -
DASYN160: CDP-diacylglycerol synthetase (n-C16:0) | CTP + H+ + 1,2-dihexadecanoyl-sn-glycerol 3-phosphate -> CDP-1,2-dihexadecanoylglycerol + Diphosphate | cytosol | 2.7.7.41 | WP_019416681.1 | -
PSSA160: Phosphatidylserine syntase (n-C16:0) | CDP-1,2-dihexadecanoylglycerol + L-Serine -> CMP + H+ + Phosphatidylserine (dihexadecanoyl, n-C16:0) | cytosol | 2.7.8.8 | WP_009374081.1 | -
PSD160: Phosphatidylserine decarboxylase (n-C16:0) | H+ + Phosphatidylserine (dihexadecanoyl, n-C16:0) -> CO2 + Phosphatidylethanolamine (dihexadecanoyl, n-C16:0) | cytosol | 4.1.1.65 | - | -
APH160: Acylphosphatase (C16:0) | H2O + Hexadecanoyl-phosphate (n-C16:0) -> 2 H+ + Hexadecanoate (n-C16:0) + Phosphate | cytosol | - | WP_009360814.1 | -
ACPPAT161: Acyl-(acyl carrier protein):phosphate acyltransferase (C16:1) | H+ + Cis-hexadec-9-enoyl-[acyl-carrier protein] (n-C16:1) + Phosphate -> Acyl carrier protein + Hexadecanoyl-phosphate (n-C16:1) | cytosol | - | WP_009732855.1 | -
APG3PAT161: Acyl-phosphate:glycerol-3-phosphate acyltransferase (C16:1) | Glycerol 3-phosphate + Hexadecanoyl-phosphate (n-C16:1) -> 1-hexadec-9-enoyl-sn-glycerol 3-phosphate + H+ + Phosphate | cytosol | - | WP_009361218.1 | -
AGPAT161: 1-hexadec-7-enoyl-sn-glycerol 3-phosphate O-acyltransferase (n-C16:1) | 1-hexadec-9-enoyl-sn-glycerol 3-phosphate + Cis-hexadec-9-enoyl-[acyl-carrier protein] (n-C16:1) -> Acyl carrier protein + 1,2-dihexadec-9-enoyl-sn-glycerol 3-phosphate | cytosol | 2.3.1.51 | WP_009373701.1 or WP_035064836.1 | -
DASYN161: CDP-diacylglycerol synthetase (n-C16:1) | CTP + H+ + 1,2-dihexadec-9-enoyl-sn-glycerol 3-phosphate -> CDP-1,2-dihexadec-9-enoylglycerol + Diphosphate | cytosol | 2.7.7.41 | WP_019416681.1 | -
PSSA161: Phosphatidylserine syntase (n-C16:1) | CDP-1,2-dihexadec-9-enoylglycerol + L-Serine -> CMP + H+ + Phosphatidylserine (dihexadec-9-enoyl, n-C16:1) | cytosol | 2.7.8.8 | WP_009374081.1 | -
PSD161: Phosphatidylserine decarboxylase (n-C16:1) | H+ + Phosphatidylserine (dihexadec-9-enoyl, n-C16:1) -> CO2 + Phosphatidylethanolamine (dihexadec-9enoyl, n-C16:1) | cytosol | 4.1.1.65 | - | -
PAPA161: Phosphatidate phosphatase (n-C16:1) | H2O + 1,2-dihexadec-9-enoyl-sn-glycerol 3-phosphate -> 1,2-Diacyl-sn-glycerol (dihexadec-9-enoyl, n-C16:1) + Phosphate | cytosol | - | - | -
DAGK161: Diacylglycerol kinase (n-C16:1) | 1,2-Diacyl-sn-glycerol (dihexadec-9-enoyl, n-C16:1) + ATP -> ADP + H+ + 1,2-dihexadec-9-enoyl-sn-glycerol 3-phosphate | cytosol | - | WP_035063758.1 | -
APH161: Acylphosphatase (C16:1) | H2O + Hexadecanoyl-phosphate (n-C16:1) -> 2 H+ + Hexadecenoate (n-C16:1) + Phosphate | cytosol | - | WP_009360814.1 | -
ACPPAT180: Acyl-(acyl carrier protein):phosphate acyltransferase (C18:0) | H+ + Octadecanoyl-ACP (n-C18:0ACP) + Phosphate -> Acyl carrier protein + Octadecanoyl-phosphate (n-C18:0) | cytosol | - | WP_009732855.1 | -
APG3PAT180: Acyl-phosphate:glycerol-3-phosphate acyltransferase (C18:0) | Glycerol 3-phosphate + Octadecanoyl-phosphate (n-C18:0) -> 1-octadecanoyl-sn-glycerol 3-phosphate + H+ + Phosphate | cytosol | - | WP_009361218.1 | -
AGPAT180: 1-octadecanoyl-sn-glycerol 3-phosphate O-acyltransferase (n-C18:0) | 1-octadecanoyl-sn-glycerol 3-phosphate + Octadecanoyl-ACP (n-C18:0ACP) -> Acyl carrier protein + 1,2-dioctadecanoyl-sn-glycerol 3-phosphate | cytosol | 2.3.1.51 | WP_009373701.1 or WP_035064836.1 | -
DASYN180: CDP-diacylglycerol synthetase (n-C18:0) | CTP + H+ + 1,2-dioctadecanoyl-sn-glycerol 3-phosphate -> CDP-1,2-dioctadecanoylglycerol + Diphosphate | cytosol | 2.7.7.41 | WP_019416681.1 | -
PSSA180: Phosphatidylserine syntase (n-C18:0) | CDP-1,2-dioctadecanoylglycerol + L-Serine -> CMP + H+ + Phosphatidylserine (dioctadecanoyl, n-C18:0) | cytosol | 2.7.8.8 | WP_009374081.1 | -
PSD180: Phosphatidylserine decarboxylase (n-C18:0) | H+ + Phosphatidylserine (dioctadecanoyl, n-C18:0) -> CO2 + Phosphatidylethanolamine (dioctadecanoyl, n-C18:0) | cytosol | 4.1.1.65 | - | -
ACPPAT181: Acyl-(acyl carrier protein):phosphate acyltransferase (C18:1) | H+ + Cis-octadec-11-enoyl-[acyl-carrier protein] (n-C18:1) + Phosphate -> Acyl carrier protein + Octadecanoyl-phosphate (n-C18:1) | cytosol | - | WP_009732855.1 | -
APG3PAT181: Acyl-phosphate:glycerol-3-phosphate acyltransferase (C18:1) | Glycerol 3-phosphate + Octadecanoyl-phosphate (n-C18:1) -> 1-octadec-11-enoyl-sn-glycerol 3-phosphate + H+ + Phosphate | cytosol | - | WP_009361218.1 | -
AGPAT181: 1-octadec-7-enoyl-sn-glycerol 3-phosphate O-acyltransferase (n-C18:1) | 1-octadec-11-enoyl-sn-glycerol 3-phosphate + Cis-octadec-11-enoyl-[acyl-carrier protein] (n-C18:1) -> Acyl carrier protein + 1,2-dioctadec-11-enoyl-sn-glycerol 3-phosphate | cytosol | 2.3.1.51 | WP_009373701.1 or WP_035064836.1 | -
DASYN181: CDP-diacylglycerol synthetase (n-C18:1) | CTP + H+ + 1,2-dioctadec-11-enoyl-sn-glycerol 3-phosphate -> CDP-1,2-dioctadec-11-enoylglycerol + Diphosphate | cytosol | 2.7.7.41 | WP_019416681.1 | -
PSSA181: Phosphatidylserine syntase (n-C18:1) | CDP-1,2-dioctadec-11-enoylglycerol + L-Serine -> CMP + H+ + Phosphatidylserine (dioctadec-11-enoyl, n-C18:1) | cytosol | 2.7.8.8 | WP_009374081.1 | -
PSD181: Phosphatidylserine decarboxylase (n-C18:1) | H+ + Phosphatidylserine (dioctadec-11-enoyl, n-C18:1) -> CO2 + Phosphatidylethanolamine (dioctadec-11-enoyl, n-C18:1) | cytosol | 4.1.1.65 | - | -
PAPA181: Phosphatidate phosphatase (n-C18:1) | H2O + 1,2-dioctadec-11-enoyl-sn-glycerol 3-phosphate -> 1,2-Diacyl-sn-glycerol (dioctadec-11-enoyl, n-C18:1) + Phosphate | cytosol | - | - | -
DAGK181: Diacylglycerol kinase (n-C18:1) | 1,2-Diacyl-sn-glycerol (dioctadec-11-enoyl, n-C18:1) + ATP -> ADP + H+ + 1,2-dioctadec-11-enoyl-sn-glycerol 3-phosphate | cytosol | - | WP_035063758.1 | -
APH181: Acylphosphatase (C18:1) | H2O + Octadecanoyl-phosphate (n-C18:1) -> 2 H+ + Octadecenoate (n-C18:1) + Phosphate | cytosol | - | WP_009360814.1 | -
DAGK120: Diacylglycerol kinase (n-C12:0) | 1,2-Diacyl-sn-glycerol (didodecanoyl, n-C12:0) + ATP -> ADP + H+ + 1,2-didodecanoyl-sn-glycerol 3-phosphate | cytosol | - | WP_035063758.1 | -
DAGK180: Diacylglycerol kinase (n-C18:0) | 1,2-Diacyl-sn-glycerol (dioctadecanoyl, n-C18:0) + ATP -> ADP + H+ + 1,2-dioctadecanoyl-sn-glycerol 3-phosphate | cytosol | - | WP_035063758.1 | -
GPDDA4: Glycerophosphodiester phosphodiesterase (Glycerophosphoglycerol) | Glycerophosphoglycerol + H2O -> Glycerol + Glycerol 3-phosphate + H+ | cytosol | 3.1.4.46 | WP_035066819.1 | -
G3PAT120: Glycerol-3-phosphate acyltransferase (C12:0) | Dodecanoyl-ACP (n-C12:0ACP) + Glycerol 3-phosphate -> 1-dodecanoyl-sn-glycerol 3-phosphate + Acyl carrier protein | cytosol | 2.3.1.15 | WP_009732855.1 | -
G3PAT140: Glycerol-3-phosphate acyltransferase (C14:0) | Glycerol 3-phosphate + Myristoyl-ACP (n-C14:0ACP) -> 1-tetradecanoyl-sn-glycerol 3-phosphate + Acyl carrier protein | cytosol | 2.3.1.15 | WP_009732855.1 | -
G3PAT160: Glycerol-3-phosphate acyltransferase (C16:0) | Glycerol 3-phosphate + Palmitoyl-ACP (n-C16:0ACP) -> 1-hexadecanoyl-sn-glycerol 3-phosphate + Acyl carrier protein | cytosol | 2.3.1.15 | WP_009361218.1 or WP_009732855.1 | -
G3PAT161: Glycerol-3-phosphate acyltransferase (C16:1) | Glycerol 3-phosphate + Cis-hexadec-9-enoyl-[acyl-carrier protein] (n-C16:1) -> 1-hexadec-9-enoyl-sn-glycerol 3-phosphate + Acyl carrier protein | cytosol | 2.3.1.15 | WP_009361218.1 or WP_009732855.1 | -
G3PAT180: Glycerol-3-phosphate acyltransferase (C18:0) | Glycerol 3-phosphate + Octadecanoyl-ACP (n-C18:0ACP) -> 1-octadecanoyl-sn-glycerol 3-phosphate + Acyl carrier protein | cytosol | 2.3.1.15 | WP_009361218.1 or WP_009732855.1 | -
G3PAT181: Glycerol-3-phosphate acyltransferase (C18:1) | Glycerol 3-phosphate + Cis-octadec-11-enoyl-[acyl-carrier protein] (n-C18:1) -> 1-octadec-11-enoyl-sn-glycerol 3-phosphate + Acyl carrier protein | cytosol | 2.3.1.15 | WP_009361218.1 or WP_009732855.1 | -
G3PD1: Glycerol-3-phosphate dehydrogenase (NAD) | Glycerol 3-phosphate + NAD+ <-> Dihydroxyacetone phosphate + H+ + NADH | cytosol | 1.1.1.94 | WP_035066969.1 | -
G3PD4: Glycerol 3 phosphate dehydrogenase  menaquinone 7 | Glycerol 3-phosphate + Menaquinone 7 -> Dihydroxyacetone phosphate + Menaquinol 7 | cytosol | - | WP_081957750.1 | -
LPLIPAL2A140: Lysophospholipase L2 (2-acylglycerophosphotidate, n-C14:0) | 2-tetradecanoyl-sn-glycerol 3-phosphate + H2O -> Glycerol 3-phosphate + 2 H+ + Tetradecanoate (n-C14:0) | cytosol | 3.1.1.5 | - | -
LPLIPAL2A161: Lysophospholipase L2 (2-acylglycerophosphotidate, n-C16:1) | 2-hexadec-9-enoyl-sn-glycerol 3-phosphate + H2O -> Glycerol 3-phosphate + 2 H+ + Hexadecenoate (n-C16:1) | cytosol | - | - | -
LPLIPAL2A181: Lysophospholipase L2 (2-acylglycerophosphotidate, n-C18:1) | 2-octadec-11-enoyl-sn-glycerol 3-phosphate + H2O -> Glycerol 3-phosphate + 2 H+ + Octadecenoate (n-C18:1) | cytosol | - | - | -
LPLIPAL2E160: Lysophospholipase L2 (2-acylglycerophosphoethanolamine, n-C16:0) | 2-Acyl-sn-glycero-3-phosphoethanolamine (n-C16:0) + H2O -> Sn-Glycero-3-phosphoethanolamine + H+ + Hexadecanoate (n-C16:0) | cytosol | 3.1.1.5 | WP_009361602.1 | -
GPDDA2: Glycerophosphodiester phosphodiesterase (Glycerophosphoethanolamine) | Sn-Glycero-3-phosphoethanolamine + H2O -> Ethanolamine + Glycerol 3-phosphate + H+ | cytosol | 3.1.4.46 | WP_035066819.1 | -
LPLIPAL2E180: Lysophospholipase L2 (2-acylglycerophosphoethanolamine, n-C18:0) | 2-Acyl-sn-glycero-3-phosphoethanolamine (n-C18:0) + H2O -> Sn-Glycero-3-phosphoethanolamine + H+ + Octadecanoate (n-C18:0) | cytosol | 3.1.1.5 | WP_009361602.1 | -
PAPA120pp: Phosphatidate phosphatase (periplasmic, n-C12:0) | H2O + 1,2-didodecanoyl-sn-glycerol 3-phosphate -> 1,2-Diacyl-sn-glycerol (didodecanoyl, n-C12:0) + Phosphate | periplasm | - | - | -
PAPA180pp: Phosphatidate phosphatase (periplasmic, n-C18:0) | H2O + 1,2-dioctadecanoyl-sn-glycerol 3-phosphate -> 1,2-Diacyl-sn-glycerol (dioctadecanoyl, n-C18:0) + Phosphate | periplasm | - | - | -
PGPP120pp: Phosphatidylglycerol phosphate phosphatase (periplasm, n-C14:0) | H2O + Phosphatidylglycerophosphate (didodecanoyl, n-C12:0) -> Phosphatidylglycerol (didodecanoyl, n-C12:0) + Phosphate | periplasm | 3.1.3.27 | - | -
PLIPA2G120pp: Phospholipase A2 (phosphatidylglycerol, n-C12:0) (periplasm) | H2O + Phosphatidylglycerol (didodecanoyl, n-C12:0) -> 1-Acyl-sn-glycero-3-phosphoglycerol (n-C12:0) + Dodecanoate (n-C12:0) + H+ | periplasm | - | - | -
LPLIPAL1G120pp: Lysophospholipase L1 (2-acylglycerophosphoglycerol, n-C12:0) (periplasm) | 1-Acyl-sn-glycero-3-phosphoglycerol (n-C12:0) + H2O -> Dodecanoate (n-C12:0) + Glycerophosphoglycerol + H+ | periplasm | - | - | -
PLIPA1A140pp: Phospholipase A1 (phosphatidate, n-C14:0) (periplasm) | H2O + 1,2-ditetradecanoyl-sn-glycerol 3-phosphate -> 2-tetradecanoyl-sn-glycerol 3-phosphate + Tetradecanoate (n-C14:0) | periplasm | 3.1.1.32 | - | -
PLIPA1A161pp: Phospholipase A1 (phosphatidate, n-C16:1) (periplasm) | H2O + 1,2-dihexadec-9-enoyl-sn-glycerol 3-phosphate -> 2-hexadec-9-enoyl-sn-glycerol 3-phosphate + Hexadecenoate (n-C16:1) | periplasm | - | - | -
PLIPA1A181pp: Phospholipase A1 (phosphatidate, n-C18:1) (periplasm) | H2O + 1,2-dioctadec-11-enoyl-sn-glycerol 3-phosphate -> 2-octadec-11-enoyl-sn-glycerol 3-phosphate + Octadecenoate (n-C18:1) | periplasm | - | - | -
PLIPA1E141pp: Phospholipase A1 (phosphatidylethanolamine, n-C14:1) (periplasm) | H2O + Phosphatidylethanolamine (ditetradec-7-enoyl, n-C14:1) -> 2-Acyl-sn-glycero-3-phosphoethanolamine (n-C14:1) + H+ + Tetradecenoate (n-C14:1) | periplasm | - | - | -
PLIPA1E160pp: Phospholipase A1 (phosphatidylethanolamine, n-C16:0) (periplasm) | H2O + Phosphatidylethanolamine (dihexadecanoyl, n-C16:0) -> 2-Acyl-sn-glycero-3-phosphoethanolamine (n-C16:0) + H+ + Hexadecanoate (n-C16:0) | periplasm | 3.1.1.32 | - | -
PLIPA1E180pp: Phospholipase A1 (phosphatidylethanolamine, n-C18:0) (periplasm) | H2O + Phosphatidylethanolamine (dioctadecanoyl, n-C18:0) -> 2-Acyl-sn-glycero-3-phosphoethanolamine (n-C18:0) + H+ + Octadecanoate (n-C18:0) | periplasm | 3.1.1.32 | - | -
PLIPA2A141pp: Phospholipase A2 (phosphatidate, n-C14:1) (periplasm) | H2O + 1,2-ditetradec-7-enoyl-sn-glycerol 3-phosphate -> 1-tetradec-7-enoyl-sn-glycerol 3-phosphate + H+ + Tetradecenoate (n-C14:1) | periplasm | 3.1.1.4 | - | -
LPLIPAL1A141pp: Lysophospholipase L1 (2-acylglycerophosphotidate, n-C14:1) (periplasm) | 1-tetradec-7-enoyl-sn-glycerol 3-phosphate + H2O -> Glycerol 3-phosphate + H+ + Tetradecenoate (n-C14:1) | periplasm | 3.1.1.5 | - | -
PLIPA2A160pp: Phospholipase A2 (phosphatidate, n-C16:0) (periplasm) | H2O + 1,2-dihexadecanoyl-sn-glycerol 3-phosphate -> 1-hexadecanoyl-sn-glycerol 3-phosphate + H+ + Hexadecanoate (n-C16:0) | periplasm | 3.1.1.4 | - | -
LPLIPAL1A160pp: Lysophospholipase L1 (2-acylglycerophosphotidate, n-C16:0) (periplasm) | 1-hexadecanoyl-sn-glycerol 3-phosphate + H2O -> Glycerol 3-phosphate + H+ + Hexadecanoate (n-C16:0) | periplasm | 3.1.1.5 | - | -
PLIPA2E120pp: Phospholipase A2 (phosphatidylethanolamine, n-C12:0) (periplasm) | H2O + Phosphatidylethanolamine (didodecanoyl, n-C12:0) -> 1-Acyl-sn-glycero-3-phosphoethanolamine (n-C12:0) + Dodecanoate (n-C12:0) + H+ | periplasm | - | - | -
LPLIPAL1E120pp: Lysophospholipase L1 (2-acylglycerophosphoethanolamine, n-C12:0) (periplasm) | 1-Acyl-sn-glycero-3-phosphoethanolamine (n-C12:0) + H2O -> Dodecanoate (n-C12:0) + Sn-Glycero-3-phosphoethanolamine + H+ | periplasm | - | - | -
PLIPA2E140pp: Phospholipase A2 (phosphatidylethanolamine, n-C14:0) (periplasm) | H2O + Phosphatidylethanolamine (ditetradecanoyl, n-C14:0) -> 1-Acyl-sn-glycero-3-phosphoethanolamine (n-C14:0) + H+ + Tetradecanoate (n-C14:0) | periplasm | - | - | -
LPLIPAL1E140pp: Lysophospholipase L1 (2-acylglycerophosphoethanolamine, n-C14:0) (periplasm) | 1-Acyl-sn-glycero-3-phosphoethanolamine (n-C14:0) + H2O -> Sn-Glycero-3-phosphoethanolamine + H+ + Tetradecanoate (n-C14:0) | periplasm | - | - | -
PLIPA2E161pp: Phospholipase A2 (phosphatidylethanolamine, n-C16:1) (periplasm) | H2O + Phosphatidylethanolamine (dihexadec-9enoyl, n-C16:1) -> 1-Acyl-sn-glycero-3-phosphoethanolamine (n-C16:1) + H+ + Hexadecenoate (n-C16:1) | periplasm | - | - | -
LPLIPAL1E161pp: Lysophospholipase L1 (2-acylglycerophosphoethanolamine, n-C16:1) (periplasm) | 1-Acyl-sn-glycero-3-phosphoethanolamine (n-C16:1) + H2O -> Sn-Glycero-3-phosphoethanolamine + H+ + Hexadecenoate (n-C16:1) | periplasm | - | - | -
PLIPA2E181pp: Phospholipase A2 (phosphatidylethanolamine, n-C18:1) (periplasm) | H2O + Phosphatidylethanolamine (dioctadec-11-enoyl, n-C18:1) -> 1-Acyl-sn-glycero-3-phosphoethanolamine (n-C18:1) + H+ + Octadecenoate (n-C18:1) | periplasm | - | - | -
LPLIPAL1E181pp: Lysophospholipase L1 (2-acylglycerophosphoethanolamine, n-C18:1) (periplasm) | 1-Acyl-sn-glycero-3-phosphoethanolamine (n-C18:1) + H2O -> Sn-Glycero-3-phosphoethanolamine + H+ + Octadecenoate (n-C18:1) | periplasm | - | - | -